DUMP biosynthesis in Bifidobacterium pullorum subsp. gallinarum

Class: Pyrimidine metabolism. Proteins placed by automatic annotation (unreviewed entries).

Sub-pathway: dUMP from dCTP
Step 1 of 1: dCTP deaminase (dUMP-forming) (EC 3.5.4.30). Genes: dcd (BIGA_1732, A0A087AN79)
  dCTP + 2 H2O = dUMP + NH4(+) + diphosphate [RHEA:19205]

Sub-pathway: dUMP from dCTP (dUTP route)
Step 2 of 2: dUTP diphosphatase (EC 3.6.1.23). Genes: dut (BIGA_0590, A0A087AQV9)
  dUTP + H2O = dUMP + diphosphate + H(+) [RHEA:10248]
